Molybdopterin biosynthesis in Aspergillus neoniger CBS 115656

Class: Cofactor biosynthesis. Proteins placed by automatic annotation (unreviewed entries).

Member: molybdopterin synthase (EC 2.8.1.12). Genes: cnxH (BO87DRAFT_375469, A0A318Z6N8)
  2 [molybdopterin-synthase sulfur-carrier protein]-C-terminal-Gly-aminoethanethioate + cyclic pyranopterin phosphate + H2O = molybdopterin + 2 [molybdopterin-synthase sulfur-carrier protein]-C-terminal Gly-Gly + 2 H(+) [RHEA:26333]
Member: molybdopterin molybdotransferase (EC 2.10.1.1); molybdopterin adenylyltransferase (EC 2.7.7.75). Genes: BO87DRAFT_373000 (A0A318YTE5)
  adenylyl-molybdopterin + molybdate = Mo-molybdopterin + AMP + H(+) [RHEA:35047]
  molybdopterin + ATP + H(+) = adenylyl-molybdopterin + diphosphate [RHEA:31331]
Member: molybdopterin-synthase adenylyltransferase (EC 2.7.7.80); molybdopterin synthase sulfurtransferase (EC 2.8.1.11). Genes: uba4 (BO87DRAFT_345640, A0A318Y3U2)
  [molybdopterin-synthase sulfur-carrier protein]-C-terminal Gly-Gly + ATP + H(+) = [molybdopterin-synthase sulfur-carrier protein]-C-terminal Gly-Gly-AMP + diphosphate [RHEA:43616]
  [molybdopterin-synthase sulfur-carrier protein]-C-terminal Gly-Gly-AMP + S-sulfanyl-L-cysteinyl-[cysteine desulfurase] + AH2 = [molybdopterin-synthase sulfur-carrier protein]-C-terminal-Gly-aminoethanethioate + L-cysteinyl-[cysteine desulfurase] + A + AMP + 2 H(+) [RHEA:48612]
Member: cyclic pyranopterin monophosphate synthase (EC 4.6.1.17). Genes: BO87DRAFT_413892 (A0A318YT76)
  (8S)-3',8-cyclo-7,8-dihydroguanosine 5'-triphosphate = cyclic pyranopterin phosphate + diphosphate [RHEA:49580]
Member: cyclic pyranopterin monophosphate synthase (EC 4.6.1.17); GTP 3',8-cyclase (EC 4.1.99.22). Genes: BO87DRAFT_319299 (A0A318Y7Q8)
  (8S)-3',8-cyclo-7,8-dihydroguanosine 5'-triphosphate = cyclic pyranopterin phosphate + diphosphate [RHEA:49580]
  GTP + AH2 + S-adenosyl-L-methionine = (8S)-3',8-cyclo-7,8-dihydroguanosine 5'-triphosphate + 5'-deoxyadenosine + L-methionine + A + H(+) [RHEA:49576]
Other members. Genes: cnxG (BO87DRAFT_316865, A0A318Y8Q1)
